A KEGG organism pathway
Organism: Pseudomonas anuradhapurensis (Prokaryotes > Bacteria > other Gammaproteobacteria > Pseudomonas)
Genes are placed on KEGG's reference pathway by orthology. The organism may not use every step.

## Reaction sequence 1
1) Pyruvate + Thiamin diphosphate => 2-(alpha-Hydroxyethyl)thiamine diphosphate. Pyruvate + Thiamin diphosphate <=> 2-(alpha-Hydroxyethyl)thiamine diphosphate + CO2 (R00014, EC 1.2.4.1). Catalysed by pyruvate dehydrogenase E1 component: aceE (HU763_001560).
2) 2-(alpha-Hydroxyethyl)thiamine diphosphate + Enzyme N6-(lipoyl)lysine <=> [Dihydrolipoyllysine-residue acetyltransferase] S-acetyldihydrolipoyllysine + Thiamin diphosphate (R03270, EC 1.2.4.1). Catalysed by pyruvate dehydrogenase E1 component: aceE.
3) [Dihydrolipoyllysine-residue acetyltransferase] S-acetyldihydrolipoyllysine <=> Acetyl-CoA + Enzyme N6-(dihydrolipoyl)lysine. Acetyl-CoA + Enzyme N6-(dihydrolipoyl)lysine <=> CoA + [Dihydrolipoyllysine-residue acetyltransferase] S-acetyldihydrolipoyllysine (R02569, EC 2.3.1.12). Catalysed by pyruvate dehydrogenase E2 component (dihydrolipoyllysine-residue acetyltransferase): aceF (HU763_001555), HU763_002920.
  Alternative to steps 1-3: Pyruvate => Acetyl-CoA. Pyruvate + CoA + NAD+ <=> Acetyl-CoA + CO2 + NADH + H+ (R00209, EC 1.2.1.104). Catalysed by pyruvate dehydrogenase E1 component: aceE; dihydrolipoyl dehydrogenase: lpdA (HU763_016255), lpdA (HU763_017265), lpdA (HU763_024460); pyruvate dehydrogenase E2 component (dihydrolipoyllysine-residue acetyltransferase): aceF, HU763_002920.
4) Enzyme N6-(dihydrolipoyl)lysine <=> Enzyme N6-(lipoyl)lysine. Enzyme N6-(dihydrolipoyl)lysine + NAD+ <=> Enzyme N6-(lipoyl)lysine + NADH + H+ (R07618, EC 1.8.1.4). Catalysed by dihydrolipoyl dehydrogenase: lpdA.

## Reaction sequence 2
1) Phosphoenolpyruvate + CO2 => Oxaloacetate. Orthophosphate + Oxaloacetate <=> H2O + Phosphoenolpyruvate + CO2 (R00345, EC 4.1.1.31). Catalysed by phosphoenolpyruvate carboxylase: ppc (HU763_005660).
2) Oxaloacetate <=> (S)-Malate. (S)-Malate + NAD+ <=> Oxaloacetate + NADH + H+ (R00342, EC 1.1.1.37). Catalysed by malate dehydrogenase: HU763_003465.

## Further reactions
  (S)-Malate <=> Pyruvate + CO2. (S)-Malate + NADP+ <=> Pyruvate + CO2 + NADPH + H+ (R00216, EC 1.1.1.40). Catalysed by malate dehydrogenase (oxaloacetate-decarboxylating)(NADP+): HU763_022950.
  Acetyl-CoA <=> Acetyl phosphate. Acetyl-CoA + Orthophosphate <=> CoA + Acetyl phosphate (R00230, EC 2.3.1.8). Catalysed by phosphate acetyltransferase: pta (HU763_004105).
  Pyruvate <=> Phosphoenolpyruvate. ATP + Pyruvate + H2O <=> AMP + Phosphoenolpyruvate + Orthophosphate (R00199, EC 2.7.9.2). Catalysed by pyruvate, water dikinase: ppsA (HU763_008395).
  Phosphoenolpyruvate => Pyruvate. ATP + Pyruvate <=> ADP + Phosphoenolpyruvate (R00200, EC 2.7.1.40). Catalysed by pyruvate kinase: pyk (HU763_016720), pyk (HU763_019770).
  Acetate <=> Acetyl adenylate. ATP + Acetate <=> Diphosphate + Acetyl adenylate (R00316, EC 6.2.1.1). Catalysed by acetyl-CoA synthetase: HU763_009100, acs (HU763_017390), acs (HU763_021010).
  Acetyl adenylate <=> Acetyl-CoA. Acetyl adenylate + CoA <=> AMP + Acetyl-CoA (R00236, EC 6.2.1.1). Catalysed by acetyl-CoA synthetase: HU763_009100, acs.
  Acetyl-CoA => Acetoacetyl-CoA. 2 Acetyl-CoA <=> CoA + Acetoacetyl-CoA (R00238, EC 2.3.1.9). Catalysed by acetyl-CoA C-acetyltransferase: HU763_003060, HU763_009110, HU763_010435, HU763_020625.
  Acetyl-CoA => (S)-Malate. (S)-Malate + CoA <=> Acetyl-CoA + H2O + Glyoxylate (R00472, EC 2.3.3.9). Catalysed by malate synthase: HU763_001650, HU763_010470.
  Pyruvate => Oxaloacetate. ATP + Pyruvate + HCO3- <=> ADP + Orthophosphate + Oxaloacetate (R00344, EC 6.4.1.1). Catalysed by pyruvate carboxylase subunit A: HU763_024320; pyruvate carboxylase subunit B: oadA (HU763_024315).
  Oxaloacetate => Pyruvate. Oxaloacetate <=> Pyruvate + CO2 (R00217, EC 4.1.1.112). Catalysed by oxaloacetate decarboxylase: HU763_019625.
  Pyruvate => Acetate. Pyruvate + Ubiquinone + H2O <=> Acetate + Ubiquinol + CO2 (R03145, EC 1.2.5.1). Catalysed by pyruvate dehydrogenase (quinone): HU763_013695.
  Acetate <=> Acetyl-CoA. Succinyl-CoA + Acetate <=> Acetyl-CoA + Succinate (R10343, EC 2.8.3.18). Catalysed by succinyl-CoA:acetate CoA-transferase: HU763_000580.
  Acetyl-CoA => Malonyl-CoA. ATP + Acetyl-CoA + HCO3- <=> ADP + Orthophosphate + Malonyl-CoA (R00742, EC 6.4.1.2). Catalysed by acetyl-CoA carboxylase, biotin carboxylase subunit: accC (HU763_002945); acetyl-CoA carboxylase carboxyl transferase subunit alpha: HU763_005910; acetyl-CoA carboxylase carboxyl transferase subunit beta: accD (HU763_007910); acetyl-CoA carboxylase biotin carboxyl carrier protein: accB (HU763_002950).
  Acetyl-CoA => alpha-Isopropylmalate. alpha-Isopropylmalate + CoA <=> Acetyl-CoA + 3-Methyl-2-oxobutanoic acid + H2O (R01213, EC 2.3.3.13). Catalysed by 2-isopropylmalate synthase: leuA (HU763_003460), leuA (HU763_005155).
  (R)-Lactate => Pyruvate. (R)-Lactate + Acceptor <=> Pyruvate + Reduced acceptor (R00297, EC 1.1.99.6). Catalysed by D-lactate dehydrogenase: HU763_021200.
  (R)-Lactate <=> Pyruvate. (R)-Lactate + NAD+ <=> Pyruvate + NADH + H+ (R00704, EC 1.1.1.28). Catalysed by D-lactate dehydrogenase: HU763_006195.
  Oxaloacetate <=> Phosphoenolpyruvate. ATP + Oxaloacetate <=> ADP + Phosphoenolpyruvate + CO2 (R00341, EC 4.1.1.49). Catalysed by phosphoenolpyruvate carboxykinase (ATP): HU763_001165.
  Phosphoenolpyruvate => Pyruvate. Nucleoside triphosphate + Pyruvate <=> NDP + Phosphoenolpyruvate (R02320, EC 2.7.1.40). Catalysed by pyruvate kinase: pyk.
  (S)-Malate <=> Fumarate. (S)-Malate <=> Fumarate + H2O (R01082, EC 4.2.1.2). Catalysed by fumarate hydratase, class I: HU763_019780; fumarate hydratase, class II: HU763_004780, HU763_007010.
  (S)-Malate <=> Oxaloacetate. (S)-Malate + FAD <=> Oxaloacetate + FADH2 (R01257, EC 1.1.5.4). Catalysed by malate dehydrogenase (quinone): mqo (HU763_004000), mqo (HU763_018070).
  (S)-Lactate => Pyruvate. (S)-Lactate + 2 Ferricytochrome c <=> Pyruvate + 2 Ferrocytochrome c + 2 H+ (R00196, EC 1.1.2.3). Catalysed by L-lactate dehydrogenase (cytochrome): lldD (HU763_021195).
  Ethanol <=> Acetaldehyde. Ethanol + NADP+ <=> Acetaldehyde + NADPH + H+ (R00746, EC 1.1.1.2). Catalysed by alcohol dehydrogenase (NADP+): calA (HU763_010100).
  Acetaldehyde <=> Acetate. Acetaldehyde + NADP+ + H2O <=> Acetate + NADPH + H+ (R00711, EC 1.2.1.-). Catalysed by aldehyde dehydrogenase: HU763_002880, HU763_013720.
  Ethanol <=> Acetaldehyde. Ethanol + NAD+ <=> Acetaldehyde + NADH + H+ (R00754, EC 1.1.1.1). Catalysed by S-(hydroxymethyl)glutathione dehydrogenase / alcohol dehydrogenase: HU763_005950; alcohol dehydrogenase, propanol-preferring: adhP (HU763_015180).
  (R)-S-Lactoylglutathione => (R)-Lactate. (R)-S-Lactoylglutathione + H2O <=> Glutathione + (R)-Lactate (R01736, EC 3.1.2.6). Catalysed by hydroxyacylglutathione hydrolase: HU763_004095, gloB (HU763_016035).
  (R)-S-Lactoylglutathione <=> Methylglyoxal. (R)-S-Lactoylglutathione <=> Glutathione + Methylglyoxal (R02530, EC 4.4.1.5). Catalysed by lactoylglutathione lyase: gloA (HU763_010375).
  Ethanol <=> Acetaldehyde. Ethanol + 2 Ferricytochrome c <=> 2 Ferrocytochrome c + Acetaldehyde + 2 H+ (R05198, EC 1.1.2.8). Catalysed by alcohol dehydrogenase (cytochrome c): pedH (HU763_013725), exaA (HU763_013750).
  Ethanol => Acetaldehyde. Ethanol + Ubiquinone <=> Acetaldehyde + Ubiquinol (R09479, EC 1.1.5.5). Catalysed by alcohol dehydrogenase (quinone), cytochrome c subunit: HU763_013600.

## Other genes on the map
  HU763_020455: D-glycerate dehydrogenase [K00090; EC 1.1.1.79, 1.1.1.81, 1.1.1.215]

Name of this pathway: Pyruvate metabolism - Pseudomonas anuradhapurensis
KEGG pathway panh00620
Class: Metabolism > Carbohydrate metabolism

## Modules complete in this genome
  CAM (Crassulacean acid metabolism), dark (M00168)
  Pyruvate oxidation, pyruvate => acetyl-CoA (M00307)
